MapMan bin: DNA damage response > homologous recombination repair (HR) > Smc5-Smc6 complex > NSE2-SMC5-SMC6 subcomplex
Species: Salvia bowleyana
Database: MapMan bin assignment (PLAZA 5.0)
Identifier: 14.3.6.1
Parent bin: DNA damage response > homologous recombination repair (HR) > Smc5-Smc6 complex
Child terms with annotated genes: DNA damage response > homologous recombination repair (HR) > Smc5-Smc6 complex > NSE2-SMC5-SMC6 subcomplex > component SMC5 (2); DNA damage response > homologous recombination repair (HR) > Smc5-Smc6 complex > NSE2-SMC5-SMC6 subcomplex > component SMC6 (1)

DNA damage response > homologous recombination repair (HR) > Smc5-Smc6 complex > NSE2-SMC5-SMC6 subcomplex > component SMC5 (2):
SalBow5G0870, SalBow5G2001

DNA damage response > homologous recombination repair (HR) > Smc5-Smc6 complex > NSE2-SMC5-SMC6 subcomplex > component SMC6 (1):
SalBow5G4122
